mmsyn_V5_bmb_sw_exnh3 (BeeAnka/EFMlrs), a genome-scale metabolic model of synthetic bacterium JCVI-Syn3A: subsystems with one or two reactions
The model file names no subsystems; reactions are grouped by the subsystem or pathway that their identifiers have in BiGG, VMH, KEGG or MetaCyc, so a group may be only a fragment of its pathway.

Pyruvate metabolism
1. Phosphotransacetylase, EC 2.3.1.8
   Acetyl-CoA + Phosphate → Acetyl phosphate + CoA  (cytosol)
   Genes: MMSYN1_0229
2. Acetate kinase, EC 2.7.2.1, 2.7.2.15
   Acetyl phosphate + ADP → Acetate + ATP  (cytosol)
   Genes: MMSYN1_0230

Histidine metabolism
1. Phosphoribosylpyrophosphate synthetase, EC 2.7.6.1
   ATP + D-ribose 5-phosphate → AMP + H+ + 5-Phospho-alpha-D-ribose 1-diphosphate  (cytosol)
   Genes: MMSYN1_0831

Oxidative Phosphorylation
1. Thioredoxin reductase (NADPH), EC 1.6.4.5, 1.8.1.9
   H+ + NADPH + Oxidized thioredoxin → NADP+ + Reduced thioredoxin  (cytosol)
   Genes: MMSYN1_0819 and MMSYN1_0065
2. Calcium transport via ABC system, EC 3.6.3, 3.6.3.8
   ATP [cytosol] + Calcium [extracellular space] + H2O [cytosol] → ADP [cytosol] + Calcium [cytosol] + H+ [cytosol] + Phosphate [cytosol]
   Genes: MMSYN1_0879

Anaplerotic Reactions
1. Inorganic diphosphatase, EC 3.6.1.1
   H2O + Diphosphate → H+ + 2 Phosphate  (cytosol)
   Genes: MMSYN1_0344

Purine metabolism
1. Deoxyadenosine kinase, EC 2.7.1.145, 2.7.1.74, 2.7.1.76
   ATP + Deoxyadenosine → ADP + DAMP + H+  (cytosol)
   Genes: MMSYN1_0330 or MMSYN1_0382

Pyrimidine metabolism
1. Pyruvate kinase(5), EC 2.7.1.40
   DADP + H+ + Phosphoenolpyruvate → DATP + Pyruvate  (cytosol)
   Genes: MMSYN1_0221
2. DCMP deaminase, EC 3.5.4.12
   DCMP + H2O → DUMP + NH3  (cytosol)
   Genes: MMSYN1_0515

Purine and Pyrimidine Biosynthesis
1. CTP synthase (glutamine), EC 6.3.4.2
   ATP + L-Glutamine + H2O + UTP → ADP + CTP + L-Glutamate + 2 H+ + Phosphate  (cytosol)
   Genes: MMSYN1_0129

Vitamins and Cofactor Biosynthesis
1. Acyl Carrier Protein Synthase, EC 3, 3.6.1.-
   apoprotein (acyl carrier protein) + CoA → Acyl carrier protein + H+ + Adenosine 3',5'-bisphosphate  (cytosol)
   Genes: MMSYN1_0513 and MMSYN1_0621

Cysteine Metabolism
1. 3',5'-bisphosphate nucleotidase, EC 3.1.3.7, 3.1.3.97
   H2O + Adenosine 3',5'-bisphosphate → AMP + Phosphate  (cytosol)
   Genes: MMSYN1_0139

Cell Wall/Membrane/Envelope Metabolism
1. 1-acylglycerol-3-phosphate O-acyltransferase
   1-acyl-glycerol 3-phosphate + ACP-R → Acyl carrier protein + phosphatidic acid  (cytosol)
   Genes: MMSYN1_0512

Galactose metabolism
1. GALU
   D-Glucose 1-phosphate + H+ + UTP → Diphosphate + UDP-glucose  (cytosol)
   Genes: MMSYN1_0115

Cell Envelope Biosynthesis
1. UDPgalactopyranose mutase, EC 5.4.99.9
   UDP-galactose → UDP-galactofuranose  (cytosol)
   Genes: MMSYN1_0814

Glutamate metabolism
1. Glutamyl-tRNA(Gln) amidotransferase, EC 6.3.5.7
   ATP + L-Glutamine + L-glutamyl-tRNA(Gln) + H2O → ADP + L-Glutaminyl-tRNA(Gln) + L-Glutamate + H+ + Phosphate  (cytosol)
   Genes: MMSYN1_0687 and MMSYN1_0688 and MMSYN1_0689

tRNA Metabolism
1. Glutamyl-tRNA synthetase (Gln), EC 6.1.1.24
   ATP + L-Glutamate + TRNA(Gln) → AMP + L-glutamyl-tRNA(Gln) + Diphosphate  (cytosol)
   Genes: MMSYN1_0126

Folate Metabolism
1. Methylenetetrahydrofolate dehydrogenase (NADP), EC 1.5.1.5
   5,10-methylenetetrahydrofolate tri-L-glutamate + NADP+ → 5,10-methenyltetrahydrofolate tri-L-glutamate + NADPH  (cytosol)
   Genes: MMSYN1_0684
2. 5 formethyltetrahydrofolate cyclo ligase, EC 6.3.3.2
   5-formyltetrahydrofolate tri-L-glutamate + ATP → ADP + 5,10-methenyltetrahydrofolate tri-L-glutamate + Phosphate  (cytosol)
   Genes: MMSYN1_0443

Glycine, serine, alanine, and threonine metabolism
1. GHMT2
   H2O + 5,10-methenyltetrahydrofolate tri-L-glutamate → 5-formyltetrahydrofolate tri-L-glutamate + H+  (cytosol)
   Genes: MMSYN1_0799